Multi-process regulation > calcium-dependent signalling > SnRK2-interacting calcium sensor activities > SRC1-clade calcium sensor
Chenopodium quinoa, MapMan bin assignment (MapMan store resource 546)

Identifier: 27.8.3.3
Parent bin: Multi-process regulation > calcium-dependent signalling > SnRK2-interacting calcium sensor activities

Genes assigned to this bin (4):
aur62001423-ra, aur62009947-ra, aur62015099-ra, aur62017560-ra
